Transport in [Ruminococcus] faecis (metagenomic species pangenome msp_0152)
Subsystem of Gut microbiome atlas model msp_0152, a genome-scale metabolic model of [Ruminococcus] faecis (metagenomic species pangenome msp_0152). It holds 163 reactions.
The model file names no subsystems; reactions are grouped by the subsystem or pathway that their identifiers have in BiGG, VMH, KEGG or MetaCyc, so a group may be only a fragment of its pathway.

reaction | equation | compartment | EC | gene rule | PMID
t_Cl | Cl- [boundary] <-> Cl- [cytosol] | several | - | - | -
t_Sulfate | Sulfate [boundary] <-> Sulfate [cytosol] | several | - | - | -
t_Cu2+ | Cu2+ [boundary] <-> Cu2+ [cytosol] | several | - | - | -
t_Mg | Mg [boundary] <-> Mg [cytosol] | several | - | - | -
t_Ca2+ | Ca2+ [boundary] <-> Ca2+ [cytosol] | several | - | - | -
t_NH3 | NH3 [boundary] <-> NH3 [cytosol] | several | - | - | -
t_H2O | H2O [boundary] <-> H2O [cytosol] | several | - | - | -
t_Biomass | Biomass [boundary] <-> Biomass [cytosol] | several | - | - | -
t_Butyrate | Butyrate [boundary] <-> Butyrate [cytosol] | several | - | - | -
t_D-Lactate | D-Lactate [boundary] <-> D-Lactate [cytosol] | several | - | - | -
t_Ethanol | Ethanol [boundary] <-> Ethanol [cytosol] | several | - | - | -
t_Formate | Formate [boundary] <-> Formate [cytosol] | several | - | - | -
t_H2 | H2 [boundary] <-> H2 [cytosol] | several | - | - | -
t_L-Lactate | L-Lactate [boundary] <-> L-Lactate [cytosol] | several | - | - | -
t_Nitrite | Nitrite [boundary] <-> Nitrite [cytosol] | several | - | - | -
t_Phosphate | Phosphate [boundary] <-> Phosphate [cytosol] | several | - | - | -
t_Propionate | Propionate [boundary] <-> Propionate [cytosol] | several | - | - | -
t_O2 | O2 [boundary] <-> O2 [cytosol] | several | - | - | -
t_D-Glucose | D-Glucose [boundary] <-> D-Glucose [cytosol] | several | - | - | -
t_CO2 | CO2 [boundary] <-> CO2 [cytosol] | several | - | - | -
t_Acetate | Acetate [boundary] <-> Acetate [cytosol] | several | - | - | -
t_Succinate | Succinate [boundary] <-> Succinate [cytosol] | several | - | - | -
t_H2S | H2S [boundary] <-> H2S [cytosol] | several | - | - | -
t_Fe2 | Fe2+ [boundary] <-> Fe2+ [cytosol] | several | - | - | -
t_fe3 | fe3 [boundary] <-> fe3 [cytosol] | several | - | - | -
t_Acetaldehyde | Acetaldehyde [boundary] <-> Acetaldehyde [cytosol] | several | - | - | -
t_Adenosine | Adenosine [boundary] <-> Adenosine [cytosol] | several | - | - | -
t_AMP | AMP [boundary] <-> AMP [cytosol] | several | - | - | -
t_Amylotriose | Amylotriose [boundary] <-> Amylotriose [cytosol] | several | - | - | -
t_BIOT | BIOT [boundary] <-> BIOT [cytosol] | several | - | - | -
t_Choline | Choline [boundary] <-> Choline [cytosol] | several | - | - | -
t_Cytidine | Cytidine [boundary] <-> Cytidine [cytosol] | several | - | - | -
t_Cytosine | Cytosine [boundary] <-> Cytosine [cytosol] | several | - | - | -
t_DAlanine | D-Alanine [boundary] <-> D-Alanine [cytosol] | several | - | - | -
t_Deoxyadenosine | Deoxyadenosine [boundary] <-> Deoxyadenosine [cytosol] | several | - | - | -
t_Deoxycytidine | Deoxycytidine [boundary] <-> Deoxycytidine [cytosol] | several | - | - | -
t_Deoxyguanosine | Deoxyguanosine [boundary] <-> Deoxyguanosine [cytosol] | several | - | - | -
t_Deoxyinosine | Deoxyinosine [boundary] <-> Deoxyinosine [cytosol] | several | - | - | -
t_Deoxyuridine | Deoxyuridine [boundary] <-> Deoxyuridine [cytosol] | several | - | - | -
t_DRibose | D-Ribose [boundary] <-> D-Ribose [cytosol] | several | - | - | -
t_DSerine | D-Serine [boundary] <-> D-Serine [cytosol] | several | - | - | -
t_Glycerol | Glycerol [boundary] <-> Glycerol [cytosol] | several | - | - | -
t_GSH | GSH [boundary] <-> GSH [cytosol] | several | - | - | -
t_Guanine | Guanine [boundary] <-> Guanine [cytosol] | several | - | - | -
t_H2S2O3 | H2S2O3 [boundary] <-> H2S2O3 [cytosol] | several | - | - | -
t_Heme | Heme [boundary] <-> Heme [cytosol] | several | - | - | -
t_Homocysteine | Homocysteine [boundary] <-> Homocysteine [cytosol] | several | - | - | -
t_HYXN | HYXN [boundary] <-> HYXN [cytosol] | several | - | - | -
t_Inosine | Inosine [boundary] <-> Inosine [cytosol] | several | - | - | -
t_LACT | LACT [boundary] <-> LACT [cytosol] | several | - | - | -
t_LAlanine | L-Alanine [boundary] <-> L-Alanine [cytosol] | several | - | - | -
t_LArabinose | L-Arabinose [boundary] <-> L-Arabinose [cytosol] | several | - | - | -
t_LArginine | L-Arginine [boundary] <-> L-Arginine [cytosol] | several | - | - | -
t_LAsparagine | L-Asparagine [boundary] <-> L-Asparagine [cytosol] | several | - | - | -
t_LAspartate | L-Aspartate [boundary] <-> L-Aspartate [cytosol] | several | - | - | -
t_LCysteine | L-Cysteine [boundary] <-> L-Cysteine [cytosol] | several | - | - | -
t_LGlutamate | L-Glutamate [boundary] <-> L-Glutamate [cytosol] | several | - | - | -
t_LGlutamine | L-Glutamine [boundary] <-> L-Glutamine [cytosol] | several | - | - | -
t_LHistidine | L-Histidine [boundary] <-> L-Histidine [cytosol] | several | - | - | -
t_LInositol | L-Inositol [boundary] <-> L-Inositol [cytosol] | several | - | - | -
t_LIsoleucine | L-Isoleucine [boundary] <-> L-Isoleucine [cytosol] | several | - | - | -
t_LLeucine | L-Leucine [boundary] <-> L-Leucine [cytosol] | several | - | - | -
t_LLysine | L-Lysine [boundary] <-> L-Lysine [cytosol] | several | - | - | -
t_LMethionine | L-Methionine [boundary] <-> L-Methionine [cytosol] | several | - | - | -
t_LPhenylalanine | L-Phenylalanine [boundary] <-> L-Phenylalanine [cytosol] | several | - | - | -
t_LThreonine | L-Threonine [boundary] <-> L-Threonine [cytosol] | several | - | - | -
t_LTryptophan | L-Tryptophan [boundary] <-> L-Tryptophan [cytosol] | several | - | - | -
t_LTyrosine | L-Tyrosine [boundary] <-> L-Tyrosine [cytosol] | several | - | - | -
t_LValine | L-Valine [boundary] <-> L-Valine [cytosol] | several | - | - | -
t_Maltose | Maltose [boundary] <-> Maltose [cytosol] | several | - | - | -
t_Niacin | Niacin [boundary] <-> Niacin [cytosol] | several | - | - | -
t_Ornithine | Ornithine [boundary] <-> Ornithine [cytosol] | several | - | - | -
t_PPi | PPi [boundary] <-> PPi [cytosol] | several | - | - | -
t_Pyridoxol | Pyridoxol [boundary] <-> Pyridoxol [cytosol] | several | - | - | -
t_XAN | XAN [boundary] <-> XAN [cytosol] | several | - | - | -
t_5Deoxyadenosine | 5'-Deoxyadenosine [boundary] <-> 5'-Deoxyadenosine [cytosol] | several | - | - | -
t_BET | BET [boundary] <-> BET [cytosol] | several | - | - | -
t_Calomide | Calomide [boundary] <-> Calomide [cytosol] | several | - | - | -
t_Cbl | Cbl [boundary] <-> Cbl [cytosol] | several | - | - | -
t_Citrate | Citrate [boundary] <-> Citrate [cytosol] | several | - | - | -
t_CysGly | Cys-Gly [boundary] <-> Cys-Gly [cytosol] | several | - | - | -
t_Dulcose | Dulcose [boundary] <-> Dulcose [cytosol] | several | - | - | -
t_Glycine | Glycine [boundary] <-> Glycine [cytosol] | several | - | - | -
t_Glycolaldehyde | Glycolaldehyde [boundary] <-> Glycolaldehyde [cytosol] | several | - | - | -
t_LProline | L-Proline [boundary] <-> L-Proline [cytosol] | several | - | - | -
t_Maltohexaose | Maltohexaose [boundary] <-> Maltohexaose [cytosol] | several | - | - | -
t_Methanol | Methanol [boundary] <-> Methanol [cytosol] | several | - | - | -
t_NAcetylDglucosamine | N-Acetyl-D-glucosamine [boundary] <-> N-Acetyl-D-glucosamine [cytosol] | several | - | - | -
t_PM | PM [boundary] <-> PM [cytosol] | several | - | - | -
t_Putrescine | Putrescine [boundary] <-> Putrescine [cytosol] | several | - | - | -
t_Pyridoxal | Pyridoxal [boundary] <-> Pyridoxal [cytosol] | several | - | - | -
t_Riboflavin | Riboflavin [boundary] <-> Riboflavin [cytosol] | several | - | - | -
t_Salicin | Salicin [boundary] <-> Salicin [cytosol] | several | - | - | -
t_Sorbitol | Sorbitol [boundary] <-> Sorbitol [cytosol] | several | - | - | -
t_Spermidine | Spermidine [boundary] <-> Spermidine [cytosol] | several | - | - | -
t_Sucrose | Sucrose [boundary] <-> Sucrose [cytosol] | several | - | - | -
t_Taurine | Taurine [boundary] <-> Taurine [cytosol] | several | - | - | -
t_Thiamin | Thiamin [boundary] <-> Thiamin [cytosol] | several | - | - | -
t_Thyminose | Thyminose [boundary] <-> Thyminose [cytosol] | several | - | - | -
t_TRHL | TRHL [boundary] <-> TRHL [cytosol] | several | - | - | -
t_Uracil | Uracil [boundary] <-> Uracil [cytosol] | several | - | - | -
t_Uridine | Uridine [boundary] <-> Uridine [cytosol] | several | - | - | -
t_Ursin | Ursin [boundary] <-> Ursin [cytosol] | several | - | - | -
t_Mn2+ | Mn2+ [boundary] <-> Mn2+ [cytosol] | several | - | - | -
t_Formaldehyde | Formaldehyde [boundary] <-> Formaldehyde [cytosol] | several | - | - | -
t_Fumarate | Fumarate [boundary] <-> Fumarate [cytosol] | several | - | - | -
t_Oxidized glutathione | Oxidized glutathione [boundary] <-> Oxidized glutathione [cytosol] | several | - | - | -
t_Adenine | Adenine [boundary] <-> Adenine [cytosol] | several | - | - | -
t_Nicotinamide | Nicotinamide [boundary] <-> Nicotinamide [cytosol] | several | - | - | -
t_4-Hydroxybenzoate | 4-Hydroxybenzoate [boundary] <-> 4-Hydroxybenzoate [cytosol] | several | - | - | -
t_Co2+ | Co2+ [boundary] <-> Co2+ [cytosol] | several | - | - | -
t_D-Arabinose | D-Arabinose [boundary] <-> D-Arabinose [cytosol] | several | - | - | -
t_D-Glutamate | D-Glutamate [boundary] <-> D-Glutamate [cytosol] | several | - | - | -
t_Chorismate | Chorismate [boundary] <-> Chorismate [cytosol] | several | - | - | -
t_Folate | Folate [boundary] <-> Folate [cytosol] | several | - | - | -
t_N-Acetyl-D-mannosamine | N-Acetyl-D-mannosamine [boundary] <-> N-Acetyl-D-mannosamine [cytosol] | several | - | - | -
t_Siroheme | Siroheme [boundary] <-> Siroheme [cytosol] | several | - | - | -
t_Selenate | Selenate [boundary] <-> Selenate [cytosol] | several | - | - | -
t_Menaquinone 7 | Menaquinone 7 [boundary] <-> Menaquinone 7 [cytosol] | several | - | - | -
rxn13727: NADH dehydrogenase (menaquinone-7 & 4 protons) | NADH [cytosol] + 5 H+ [cytosol] + Menaquinone 7 [cytosol] -> NAD [cytosol] + mql7 [cytosol] + 4 H+ [extracellularC] | several | 1.6.5.3 | - | -
rxn12665: NADH dehydrogenase (Menaquinone 7 & 2 protons) | NADH [cytosol] + 3 H+ [cytosol] + Menaquinone 7 [cytosol] -> NAD [cytosol] + mql7 [cytosol] + 2 H+ [extracellularC] | several | - | - | -
t_2-Demethylmenaquinone 8 | 2-Demethylmenaquinone 8 [boundary] <-> 2-Demethylmenaquinone 8 [cytosol] | several | - | - | -
rxn08974: NADH dehydrogenase (demethylmenaquinone-8 & 3 protons) (periplasm) | NADH [cytosol] + 2-Demethylmenaquinone 8 [cytosol] + H+ [extracellularC] -> NAD [cytosol] + 2-Demethylmenaquinol 8 [cytosol] | several | 1.6.5.3 | - | -
rxn10124: NADH dehydrogenase (demethylmenaquinone-8 & 2.8 protons) | NADH [cytosol] + 3.8 H+ [cytosol] + 2-Demethylmenaquinone 8 [cytosol] -> NAD [cytosol] + 2-Demethylmenaquinol 8 [cytosol] + 2.8 H+ [extracellularC] | several | 1.6.5.3 | - | -
t_Menaquinone 8 | Menaquinone 8 [boundary] <-> Menaquinone 8 [cytosol] | several | - | - | -
rxn08973: NADH dehydrogenase (menaquinone-8 & 3 protons) (periplasm) | NADH [cytosol] + 4 H+ [cytosol] + Menaquinone 8 [cytosol] -> NAD [cytosol] + Menaquinol 8 [cytosol] + 3 H+ [extracellularC] | several | 1.6.5.3 | - | -
rxn10123: NADH dehydrogenase (menaquinone-8 & 2 protons) | NADH [cytosol] + 3 H+ [cytosol] + Menaquinone 8 [cytosol] -> NAD [cytosol] + Menaquinol 8 [cytosol] + 2 H+ [extracellularC] | several | 1.6.5.3 | - | -
t_Ubiquinone-8 | Ubiquinone-8 [boundary] <-> Ubiquinone-8 [cytosol] | several | - | - | -
t_2-Oxobutyrate | 2-Oxobutyrate [boundary] <-> 2-Oxobutyrate [cytosol] | several | - | - | -
t_3MOP | 3MOP [boundary] <-> 3MOP [cytosol] | several | - | - | -
t_ABEE | ABEE [boundary] <-> ABEE [cytosol] | several | - | - | -
t_Neu5Ac | Neu5Ac [boundary] <-> Neu5Ac [cytosol] | several | - | - | -
t_Glycerol-3-phosphate | Glycerol-3-phosphate [boundary] <-> Glycerol-3-phosphate [cytosol] | several | - | - | -
t_H+ | H+ [boundary] <-> H+ [cytosol] | several | - | - | -
t_indol | indol [boundary] <-> indol [cytosol] | several | - | - | -
t_Nicotinamide ribonucleotide | Nicotinamide ribonucleotide [boundary] <-> Nicotinamide ribonucleotide [cytosol] | several | - | - | -
t_PAN | PAN [boundary] <-> PAN [cytosol] | several | - | - | -
t_Pyridoxal phosphate | Pyridoxal phosphate [boundary] <-> Pyridoxal phosphate [cytosol] | several | - | - | -
t_Zn2+ | Zn2+ [boundary] <-> Zn2+ [cytosol] | several | - | - | -
t_1,2-Diacyl-sn-glycerol dioctadecanoyl | 1,2-Diacyl-sn-glycerol dioctadecanoyl [boundary] <-> 1,2-Diacyl-sn-glycerol dioctadecanoyl [cytosol] | several | - | - | -
t_meso-2,6-Diaminopimelate | meso-2,6-Diaminopimelate [boundary] <-> meso-2,6-Diaminopimelate [cytosol] | several | - | - | -
t_L-Serine | L-Serine [boundary] <-> L-Serine [cytosol] | several | - | - | -
t_D-Fructose | D-Fructose [boundary] <-> D-Fructose [cytosol] | several | - | - | -
t_D-Mannose | D-Mannose [boundary] <-> D-Mannose [cytosol] | several | - | - | -
t_L-Rhamnose | L-Rhamnose [boundary] <-> L-Rhamnose [cytosol] | several | - | - | -
t_beta D-Galactose | beta D-Galactose [boundary] <-> beta D-Galactose [cytosol] | several | - | - | -
t_L-Fucose | L-Fucose [boundary] <-> L-Fucose [cytosol] | several | - | - | -
t_Arabinan | Arabinan [boundary] <-> Arabinan [cytosol] | several | - | - | -
t_Starch | Starch [boundary] <-> Starch [cytosol] | several | - | - | -
t_octanoate | octanoate [boundary] <-> octanoate [cytosol] | several | - | - | -
t_Melibiose | Melibiose [boundary] <-> Melibiose [cytosol] | several | - | - | -
t_Amylose | Amylose [boundary] <-> Amylose [cytosol] | several | - | - | -
t_Raffinose_Melitose | Melitose [boundary] <-> Melitose [cytosol] | several | - | - | -
t_Isovaleric_acid | Isovaleric acid [boundary] <-> Isovaleric acid [cytosol] | several | - | - | -
t_H2O2 | H2O2 [boundary] <-> H2O2 [cytosol] | several | - | - | -
t_Nitric_oxide | NO [boundary] <-> NO [cytosol] | several | - | - | -
rxn08972: NADH dehydrogenase (ubiquinone-8 & 3 protons) (periplasm) | NADH [cytosol] + 4 H+ [cytosol] + Ubiquinone-8 [cytosol] -> NAD [cytosol] + Ubiquinol-8 [cytosol] + 3 H+ [extracellularC] | several | 1.6.5.3 | - | -
rxn06111: NADH:ubiquinone oxidoreductase | QH2 [cytosol] -> Q [cytosol] + 2 H+ [extracellularC] | several | 1.6.5.3, 1.6.99.3 | - | -
rxn13726: NADH dehydrogenase (ubiquinone-8 & 4 protons) | NADH [cytosol] + 5 H+ [cytosol] + Ubiquinone-8 [cytosol] -> NAD [cytosol] + Ubiquinol-8 [cytosol] + 4 H+ [extracellularC] | several | 1.6.5.3 | - | -
rxn13729: NADH dehydrogenase (methylmenaquinone-7 & 4 protons) | NADH [cytosol] + 5 H+ [cytosol] + methylmenaquinone 7 [cytosol] -> NAD [cytosol] + methymenaquinol 7 [cytosol] + 4 H+ [extracellularC] | several | 1.6.5.3 | - | -
rxn10122: NADH dehydrogenase (ubiquinone-8 & 3.5 protons) | NADH [cytosol] + 4.5 H+ [cytosol] + Ubiquinone-8 [cytosol] -> NAD [cytosol] + Ubiquinol-8 [cytosol] + 3.5 H+ [extracellularC] | several | 1.6.5.3 | - | -
t_Sulfite | Sulfite [boundary] <-> Sulfite [cytosol] | several | - | - | -
t_Nitrogen | N2 [boundary] <-> N2 [cytosol] | several | - | - | -